Organism: Zostera marina
Source: MapMan bin assignment (PLAZA 5.0)

Genes assigned to this bin (1):
- Zosma04g01830

MapMan bin: Protein homeostasis > autophagy > phagophore expansion > ATG12-ATG5-ATG16 conjugation system > ATG12-conjugation E2 protein (ATG10)
Identifier: 19.3.3.3.4
Parent bin: Protein homeostasis > autophagy > phagophore expansion > ATG12-ATG5-ATG16 conjugation system
